A KEGG organism pathway
Organism: Mesobacillus jeotgali (Prokaryotes > Bacteria > Bacilli > Mesobacillus)
The steps and any description are KEGG's general ones. This genome's genes are matched to them by orthology.

Reactions:
* Benzoyl phosphate => Benzoate. Benzoyl phosphate + H2O <=> Benzoate + Orthophosphate (R01421, EC 3.6.1.7). Catalysed by acylphosphatase: FOF60_04100.
* 4-Hydroxy-3-methoxy-benzaldehyde => Vanillate. 4-Hydroxy-3-methoxy-benzaldehyde + NAD+ + H2O <=> Vanillate + NADH + H+ (R05699, EC 1.2.1.67). Catalysed by vanillin dehydrogenase: FOF60_09205.
* Links Ferulate and Feruloyl-CoA. Ferulate + CoA + ATP <=> Feruloyl-CoA + Products of ATP breakdown (R05744, EC 6.2.1.34). Catalysed by trans-feruloyl-CoA synthase: FOF60_06210.
* Crotonoyl-CoA => (S)-3-Hydroxybutanoyl-CoA. (S)-3-Hydroxybutanoyl-CoA <=> Crotonoyl-CoA + H2O (R03026, EC 4.2.1.17). Catalysed by enoyl-CoA hydratase: FOF60_09360.
* Benzamide => Benzoate. Benzamide + H2O <=> Benzoate + Ammonia (R05590, EC 3.5.1.4). Catalysed by amidase: FOF60_03505, FOF60_03965, FOF60_22415.
* 3-Hydroxy-5-oxohexanoate => 3-Hydroxy-5-oxohexanoyl-CoA. 3-Hydroxy-5-oxohexanoate + Acetyl-CoA <=> 3-Hydroxy-5-oxohexanoyl-CoA + Acetate (R07832, EC 2.8.3.8). Catalysed by acetate CoA/acetoacetate CoA-transferase alpha subunit: FOF60_15375; acetate CoA/acetoacetate CoA-transferase beta subunit: FOF60_15370.

The pathway described above: Aminobenzoate degradation - Mesobacillus jeotgali
KEGG pathway mjo00627
Class: Metabolism > Xenobiotics biodegradation and metabolism
